Poly-(R)-3-hydroxybutanoate biosynthesis in Usitatibacter rugosus

Class: Biopolymer metabolism. Proteins placed by automatic annotation (unreviewed entries).

Other members. Genes: DSM104443_02036 (A0A6M4GUY7), phaC_1 (DSM104443_02037, A0A6M4GZK1)
